Amino Acid Metabolism in Pseudoalteromonas citrea DSM 8771 NCIMB 1889
Subsystem of EMBL GEMs Pseudoalteromonas citrea DSM 8771 NCIMB 1889, a genome-scale metabolic model of Pseudoalteromonas citrea DSM 8771 NCIMB 1889. It holds 3 reactions and 3 genes.
The model file names no subsystems; reactions are grouped by the subsystem or pathway that their identifiers have in BiGG, VMH, KEGG or MetaCyc, so a group may be only a fragment of its pathway.

1. L-alanine dehydrogenase (ALAD_L), EC 1.4.1.1
   L-Alanine + H2O + NAD+ → H+ + NADH + Ammonium + Pyruvate  (cytosol)
   Genes: WP_010363288.1

2. Ornithine transacetylase (ORNTAC), EC 2.3.1.35
   N2-Acetyl-L-ornithine + L-Glutamate ⇌ N-Acetyl-L-glutamate + Ornithine  (cytosol)
   Genes: WP_010365062.1

3. Phosphoserine:homoserine phosphotransferase (STPT1)
   L-Homoserine + O-Phospho-L-serine → O-Phospho-L-homoserine + L-Serine  (cytosol)
   Genes: WP_010363816.1

Genes: WP_010363288.1, WP_010365062.1, WP_010363816.1